A KEGG organism pathway
Organism: Aromatoleum petrolei (Prokaryotes > Bacteria > Betaproteobacteria > Aromatoleum)
Projected from a reference pathway through KEGG orthologs, so not all of it need apply to this organism.

## Genes
* rnc (ToN1_09880): Ribonuclease III [K03685; EC 3.1.26.3]
* orn (ToN1_38700): Oligoribonuclease [K13288; EC 3.1.-.-]
* ToN1_02700: Protein kinase, RIO-type [K07178; EC 2.7.11.1]

Name of this pathway: Ribosome biogenesis in eukaryotes - Aromatoleum petrolei
KEGG pathway apet03008
Class: Genetic Information Processing > Translation
